One subsystem of Gut microbiome atlas model msp_0068, a genome-scale metabolic model of [Eubacterium] rectale (metagenomic species pangenome msp_0068): 16 reactions.
The model file names no subsystems; reactions are grouped by the subsystem or pathway that their identifiers have in BiGG, VMH, KEGG or MetaCyc, so a group may be only a fragment of its pathway.

1. 5,6,7,8-Tetrahydrofolate:NAD+ oxidoreductase, EC 1.5.1.3
   NADH + H+ + Dihydrofolate → NAD + Tetrahydrofolate  (cytosol)

2. Formate:tetrahydrofolate ligase (ADP-forming), EC 3.5.4.9, 6.3.4.3
   ATP + Formate + Tetrahydrofolate → ADP + Phosphate + 10-Formyltetrahydrofolate  (cytosol)

3. 5,10-Methenyltetrahydrofolate 5-hydrolase(decyclizing), EC 3.5.4.9, 6.3.4.3
   H2O + 5-10-Methenyltetrahydrofolate ⇌ H+ + 10-Formyltetrahydrofolate  (cytosol)

4. 10-Formyltetrahydrofolate:L-methionyl-tRNA N-formyltransferase, EC 2.1.2.9
   10-Formyltetrahydrofolate + L-Methionyl-tRNA → H+ + Tetrahydrofolate + N-Formylmethionyl-tRNA  (cytosol)

5. dihydrofolate reductase, EC 1.5.1.3
   2 NADP + Tetrahydrofolate → 2 NADPH + 2 H+ + Folate  (cytosol)

6. 5,6,7,8-Tetrahydrofolate:NAD+ oxidoreductase, EC 1.5.1.3
   2 NAD + Tetrahydrofolate ⇌ 2 NADH + 2 H+ + Folate  (cytosol)

7. 5,6,7,8-Tetrahydrofolate:NADP+ oxidoreductase, EC 1.5.1.3
   NADPH + H+ + Dihydrofolate → NADP + Tetrahydrofolate  (cytosol)

8. 5,10-methylenetetrahydrofolate:NADP+ oxidoreductase, EC 1.5.1.5
   NADP + 5-10-Methylenetetrahydrofolate ⇌ NADPH + 5-10-Methenyltetrahydrofolate  (cytosol)

9. rxn03005, EC 2.1.2.2
   H2O + 5-10-Methenyltetrahydrofolate + GAR → 2 H+ + Tetrahydrofolate + N-Formyl-GAR  (cytosol)

10. 5-methyltetrahydrofolate:NADP+ oxidoreductase, EC 1.5.1.20, 1.7.99.5
   NADPH + H+ + 5-10-Methylenetetrahydrofolate → NADP + 5-Methyltetrahydrofolate  (cytosol)

11. Dihydrofolate:NAD+ oxidoreductase, EC 1.5.1.3
   NAD + Dihydrofolate → NADH + H+ + Folate  (cytosol)

12. Dihydrofolate:NADP+ oxidoreductase, EC 1.5.1.3
   NADP + Dihydrofolate → NADPH + H+ + Folate  (cytosol)

13. 5-Formyltetrahydrofolate cyclo-ligase (ADP-forming), EC 6.3.3.2
   ATP + 5-Formyltetrahydrofolate → ADP + Phosphate + 5-10-Methenyltetrahydrofolate  (cytosol)

14. 5-Formiminotetrahydrofolate ammonia-lyase (cyclizing), EC 4.3.1.4
   2 H+ + 5-Formiminotetrahydrofolate → NH3 + 5-10-Methenyltetrahydrofolate  (cytosol)

15. 5-Formyltetrahydrofolate:L-glutamate N-formiminotransferase, EC 2.1.2.5
   L-Glutamate + 5-Formyltetrahydrofolate → H+ + Tetrahydrofolate + N-Formyl-L-glutamate  (cytosol)

16. 5-methyltetrahydrofolate:NAD+ oxidoreductase, EC 1.5.1.20
   NADH + H+ + 5-10-Methylenetetrahydrofolate → NAD + 5-Methyltetrahydrofolate  (cytosol)

Subsystem: One carbon pool by folate